Protein biosynthesis > ribosome biogenesis > small ribosomal subunit (SSU) > SSU processome > pre-40S ribosomal subunit nuclear assembly > assembly factor (NOC4)
Oryza sativa Kitaake, MapMan bin assignment (PLAZA 5.0)

Identifier: 17.1.3.2.1.13
Parent bin: Protein biosynthesis > ribosome biogenesis > small ribosomal subunit (SSU) > SSU processome > pre-40S ribosomal subunit nuclear assembly

Genes assigned to this bin (1):
- OsKitaake04g239400
